MapMan bin: Cell cycle organisation > cytokinesis > phragmoplast disassembly
Species: Capsicum annuum
Database: MapMan bin assignment (PLAZA 5.0)
Identifier: 13.4.4
Parent bin: Cell cycle organisation > cytokinesis
Child terms with annotated genes: Cell cycle organisation > cytokinesis > phragmoplast disassembly > NACK-PQR signalling pathway (14); Cell cycle organisation > cytokinesis > phragmoplast disassembly > Katanin ATP-dependent microtubule severing complex (4)

Cell cycle organisation > cytokinesis > phragmoplast disassembly > NACK-PQR signalling pathway (14):
CAN.G69.18, CAN.G1034.9, CAN.G532.24, CAN.G84.26, CAN.G2430.1, CAN.G200.11, CAN.G1583.10, CAN.G78.113, CAN.G1129.9, CAN.G399.10, CAN.G54.12, CAN.G176.18, CAN.G1889.2, CAN.G325.5

Cell cycle organisation > cytokinesis > phragmoplast disassembly > Katanin ATP-dependent microtubule severing complex (4):
CAN.G1705.7, CAN.G395.25, CAN.G419.27, CAN.G711.4
